Trehalose biosynthesis in Mycobacterium botniense

Class: Glycan biosynthesis. Proteins placed by automatic annotation (unreviewed entries).

Member: trehalose-phosphatase (EC 3.1.3.12). Genes: otsB (MBOT_03740, A0A7I9XSN4)
  alpha,alpha-trehalose 6-phosphate + H2O = alpha,alpha-trehalose + phosphate [RHEA:23420]
Other members. Genes: treZ (MBOT_29970, A0A7I9Y0N4)
